Organism: Medicago truncatula
Source: MapMan bin assignment (PLAZA 5.0)

Genes assigned to this bin (2):
- Medtr1g056390
- Medtr4g068290

MapMan bin: Protein biosynthesis > translation elongation > eEF2 mRNA-translocation factor activity > regulatory eEF2 diphthamide-modification > diphthamide biosynthesis chaperone (DPH3)
Identifier: 17.5.2.2.3
Parent bin: Protein biosynthesis > translation elongation > eEF2 mRNA-translocation factor activity > regulatory eEF2 diphthamide-modification
